Pathway: O-Antigen repeat unit biosynthesis - Bacillus freudenreichii
KEGG pathway bfd00542
Organism: Bacillus freudenreichii (Prokaryotes > Bacteria > Bacilli > Bacillus)
Projected from a reference pathway through KEGG orthologs, so not all of it need apply to this organism.
Class: Metabolism > Glycan biosynthesis and metabolism

O-antigen is a repetitive glycan polymer synthesized as the most variable part in the lipopolysaccharide (LPS) biosynthesis (map00541). Structural diversity of O-antigen repeat units results from genetic diversity as summarized here for completely sequenced Escherichia coli genomes, many of which are for pathogenic strains.

## Genes
wecA_1 (NCTC4823_03746): glycosyl transferase family 4 [K02851; EC 2.7.8.33, 2.7.8.35]
wecA_2 (NCTC4823_03773): glycosyl transferase family 4 [K02851; EC 2.7.8.33, 2.7.8.35]
